Organism: Nematocida parisii ERTm3. Proteins placed by automatic annotation (unreviewed entries).

Member: glycine hydroxymethyltransferase (EC 2.1.2.1). Genes: NEQG_01970 (I3EFA1)
  (6R)-5,10-methylene-5,6,7,8-tetrahydrofolate + glycine + H2O = (6S)-5,6,7,8-tetrahydrofolate + L-serine [RHEA:15481]

Pathway: tetrahydrofolate interconversion (one-carbon metabolism) in Nematocida parisii ERTm3.
